L-isoleucine biosynthesis in Mogibacterium kristiansenii

Class: Amino-acid biosynthesis. Proteins placed by automatic annotation (unreviewed entries).

Sub-pathway: 2-oxobutanoate from L-threonine
Step 1 of 1: threonine ammonia-lyase (EC 4.3.1.19). Genes: FYJ65_01700 (A0A6N7X3G8)
  L-threonine = 2-oxobutanoate + NH4(+) [RHEA:22108]

Sub-pathway: L-isoleucine from 2-oxobutanoate
Step 1 of 4: acetolactate synthase (EC 2.2.1.6). Genes: ilvB (FYJ65_01595, A0A6N7X3E8), ilvN (FYJ65_01710, A0A6N7XGN5), ilvB (FYJ65_01715, A0A6N7XJ33), ilvN (FYJ65_01590, A0A6N7XKC2)
  2 pyruvate + H(+) = (2S)-2-acetolactate + CO2 [RHEA:25249]
Step 2 of 4: ketol-acid reductoisomerase (NADP(+)) (EC 1.1.1.86); ketol-acid reductoisomerase [NAD(P)(+)] (EC 1.1.1.383). Genes: ilvC (FYJ65_08420, A0A6N7XJD5)
  (2R)-2,3-dihydroxy-3-methylbutanoate + NADP(+) = (2S)-2-acetolactate + NADPH + H(+) [RHEA:22068]
  (2R,3R)-2,3-dihydroxy-3-methylpentanoate + NADP(+) = (S)-2-ethyl-2-hydroxy-3-oxobutanoate + NADPH + H(+) [RHEA:13493]
Step 3 of 4: dihydroxy-acid dehydratase (EC 4.2.1.9). Genes: ilvD (FYJ65_01705, A0A6N7X656)
  (2R)-2,3-dihydroxy-3-methylbutanoate = 3-methyl-2-oxobutanoate + H2O [RHEA:24809]
  (2R,3R)-2,3-dihydroxy-3-methylpentanoate = (S)-3-methyl-2-oxopentanoate + H2O [RHEA:27694]
